1,4-dihydroxy-2-naphthoate biosynthesis in Pseudomonas borbori

Class: Quinol/quinone metabolism. Proteins placed by automatic annotation (unreviewed entries).

Sub-pathway: 1,4-dihydroxy-2-naphthoate from chorismate
Step 6 of 7: 1,4-dihydroxy-2-naphthoyl-CoA synthase (EC 4.1.3.36). Genes: menB (SAMN05216190_1604, A0A1I5XGS6)
  2-succinylbenzoyl-CoA + H(+) = 1,4-dihydroxy-2-naphthoyl-CoA + H2O [RHEA:26562]
